MapMan bin: Cell cycle organisation > mitosis and meiosis > chromosome segregation > kinetochore proteins
Species: Daucus carota
Database: MapMan bin assignment (PLAZA 5.0)
Identifier: 13.3.2.3
Parent bin: Cell cycle organisation > mitosis and meiosis > chromosome segregation
Child terms with annotated genes: Cell cycle organisation > mitosis and meiosis > chromosome segregation > kinetochore proteins > kinetochore assembly protein (CENP-C) (2); Cell cycle organisation > mitosis and meiosis > chromosome segregation > kinetochore proteins > NDC80 outer kinetochore complex (7); Cell cycle organisation > mitosis and meiosis > chromosome segregation > kinetochore proteins > center kinetochore protein (Mis12) (1)

Cell cycle organisation > mitosis and meiosis > chromosome segregation > kinetochore proteins > kinetochore assembly protein (CENP-C) (2):
- DCAR_026304
- DCAR_009558

Cell cycle organisation > mitosis and meiosis > chromosome segregation > kinetochore proteins > NDC80 outer kinetochore complex (7):
DCAR_004467 DCAR_006706 DCAR_015367 DCAR_018675 DCAR_018676 DCAR_021575 DCAR_029239

Cell cycle organisation > mitosis and meiosis > chromosome segregation > kinetochore proteins > center kinetochore protein (Mis12) (1):
DCAR_029598
